Peroxisome - Arthrobacter koreensis
KEGG pathway ako04146
Organism: Arthrobacter koreensis (Prokaryotes > Bacteria > Actinomycetota > Arthrobacter)
Derived from the reference map by orthology, which does not show that the pathway is active here.
Only part of this genome's gene assignments is listed here.
Class: Cellular Processes > Transport and catabolism

Genes:
- N9A08_14395: AMP-binding protein [K01897; EC 6.2.1.3]
- nudC (N9A08_11390): NAD+ diphosphatase [K03426; EC 3.6.1.22]
- N9A08_04360: catalase [K03781; EC 1.11.1.6]
